One subsystem of KBase model GCF_000069925.1, a genome-scale metabolic model of Candidatus Phytoplasma australiense: 5 reactions.
The model file names no subsystems; reactions are grouped by the subsystem or pathway that their identifiers have in BiGG, VMH, KEGG or MetaCyc, so a group may be only a fragment of its pathway.

- L-2-Amino-6-oxopimelate → H2O + H+ + tetrahydrodipicolinate in the cytosol. rxn03012 (EC 3.5.99.-), no gene assigned. KEGG R04336.
- H+ + meso-2,6-Diaminopimelate → CO2 + L-Lysine in the cytosol. meso-2,6-diaminoheptanedioate carboxy-lyase (L-lysine-forming) (EC 4.1.1.20), no gene assigned. KEGG R00451.
- NADPH + H+ + Dihydrodipicolinate → NADP + tetrahydrodipicolinate in the cytosol. 2,3,4,5-Tetrahydrodipicolinate:NADP+ oxidoreductase (EC 1.3.1.26), no gene assigned. KEGG R04199.
- ATP + meso-2,6-Diaminopimelate + UDP-N-acetylmuramoyl-L-alanyl-D-glutamate → ADP + Phosphate + H+ + UDP-N-acetylmuramoyl-L-alanyl-D-gamma-glutamyl-meso-2-6-diaminopimelate in the cytosol. UDP-N-acetylmuramoyl-L-alanyl-D-glutamate:(L)-meso-2,6-diaminoheptanedioate gamma-ligase (ADP-forming) (EC 6.3.2.13), no gene assigned. KEGG R02788.
- ATP + Ala-Ala + UDP-N-acetylmuramoyl-L-alanyl-D-gamma-glutamyl-meso-2-6-diaminopimelate → ADP + Phosphate + H+ + UDP-N-acetylmuramoyl-L-alanyl-D-glutamyl-6-carboxy-L-lysyl-D-alanyl- D-alanine in the cytosol. UDP-N-acetylmuramoyl-L-alanyl-D-glutamyl-meso-2,6-diaminoheptanedioate:D-alanyl-D-alanine ligase(ADP-forming) (EC 6.3.2.10, 6.3.2.15), no gene assigned. KEGG R04617.

Subsystem: Lysine biosynthesis